Integrated stress response (ISR) signaling pathway - Campylobacter gracilis
KEGG pathway cgra04156
Organism: Campylobacter gracilis (Prokaryotes > Bacteria > Campylobacterota > Campylobacter)
Projected from a reference pathway through KEGG orthologs, so not all of it need apply to this organism.
Class: Cellular Processes > Cell growth and death

Genes:
dnaK (CGRAC_1351): molecular chaperone DnaK [K04043]
groEL (CGRAC_0980): 60 kD chaperonin (cpn60) [K04077; EC 5.6.1.7]
htpG (CGRAC_1222): molecular chaperone HtpG [K04079]
